One subsystem of EMBL GEMs uncultured Termite group 1 bacterium phylotype Rs D17, a genome-scale metabolic model of uncultured Termite group 1 bacterium phylotype Rs D17: 13 reactions and 12 genes.
The model file names no subsystems; reactions are grouped by the subsystem or pathway that their identifiers have in BiGG, VMH, KEGG or MetaCyc, so a group may be only a fragment of its pathway.

reaction | equation | compartment | EC | gene rule | PMID
Enolase | D-Glycerate 2-phosphate <=> H2O + Phosphoenolpyruvate | cytosol | 4.2.1.11 | WP_015423634.1 | -
Pyruvate kinase | ADP + H+ + Phosphoenolpyruvate => ATP + Pyruvate | cytosol | 2.7.1.40 | WP_015423704.1 | -
Glycine-cleavage complex | Nicotinamide adenine dinucleotide + Dihydrolipolprotein => H+ + Nicotinamide adenine dinucleotide - reduced + Lipoylprotein | cytosol | 1.8.1.4 | WP_015423422.1 | -
Glycogen phosphorylase | Glycogen + Phosphate => D-Glucose 1-phosphate | cytosol | - | - | -
PEPCK re | GTP + Oxaloacetate => CO2 + GDP + Phosphoenolpyruvate | cytosol | 4.1.1.32 | WP_015423344.1 | -
Glucose-6-phosphate isomerase | D-Glucose 6-phosphate <=> D-Fructose 6-phosphate | cytosol | 5.3.1.9 | WP_015423427.1 | -
Phosphofructokinase | ATP + D-Fructose 6-phosphate => ADP + D-Fructose 1,6-bisphosphate + H+ | cytosol | 2.7.1.11 | WP_095558743.1 | -
Fructose-bisphosphate aldolase | D-Fructose 1,6-bisphosphate <=> Dihydroxyacetone phosphate + Glyceraldehyde 3-phosphate | cytosol | 4.1.2.13 | WP_015423296.1 | -
Triose-phosphate isomerase | Dihydroxyacetone phosphate <=> Glyceraldehyde 3-phosphate | cytosol | 5.3.1.1 | WP_015423322.1 or WP_095558670.1 | -
Glyceraldehyde-3-phosphate dehydrogenase | Glyceraldehyde 3-phosphate + Nicotinamide adenine dinucleotide + Phosphate <=> 3-Phospho-D-glyceroyl phosphate + H+ + Nicotinamide adenine dinucleotide - reduced | cytosol | 1.2.1.59 | WP_015423159.1 | -
Phosphoglycerate kinase | 3-Phospho-D-glycerate + ATP <=> 3-Phospho-D-glyceroyl phosphate + ADP | cytosol | 2.7.2.3 | WP_095558670.1 | -
Phosphofructokinase (ppi-dependent | D-Fructose 6-phosphate + Diphosphate => D-Fructose 1,6-bisphosphate + H+ + Phosphate | cytosol | 2.7.1.90 | WP_015423578.1 | -
Phosphoglycerate mutase | D-Glycerate 2-phosphate <=> 3-Phospho-D-glycerate | cytosol | 5.4.2.12 | WP_015423350.1 | -

Subsystem: Glycolysis / Gluconeogenesis